Styrene degradation - Asticcacaulis excentricus
KEGG pathway aex00643
Organism: Asticcacaulis excentricus (Prokaryotes > Bacteria > Alphaproteobacteria > Asticcacaulis)
Genes are placed on KEGG's reference pathway by orthology. The organism may not use every step.
Class: Metabolism > Xenobiotics biodegradation and metabolism

Reactions:
* Homogentisate => 4-Maleylacetoacetate. Homogentisate + Oxygen <=> 4-Maleylacetoacetate (R02519, EC 1.13.11.5). Catalysed by homogentisate 1,2-dioxygenase: Astex_3296.
* 4-Maleylacetoacetate <=> 4-Fumarylacetoacetate (R03181, EC 5.2.1.2). Catalysed by maleylacetoacetate isomerase: Astex_3289.
* 4-Fumarylacetoacetate => Fumarate + Acetoacetate. Acetoacetate + Fumarate <=> 4-Fumarylacetoacetate + H2O (R01364, EC 3.7.1.2). Catalysed by fumarylacetoacetase: Astex_3297.
* Acrylamide => Acrylic acid. Acrylic acid + Ammonia <=> Acrylamide + H2O (R05551, EC 3.5.1.4). Catalysed by amidase: Astex_2552.
* 2-Phenylacetamide => Phenylacetic acid. 2-Phenylacetamide + H2O <=> Phenylacetic acid + Ammonia (R02540, EC 3.5.1.4). Catalysed by amidase: Astex_2552.

Compounds on the reference map, across all species:
Fumarate; Acetoacetate; (S)-Lactate; Acrylic acid; Homogentisate; 2-Hydroxy-2,4-pentadienoate; Phenylacetaldehyde; Lactoyl-CoA; Propenoyl-CoA; 4-Maleylacetoacetate; 4-Fumarylacetoacetate; Acrylamide; Acrylonitrile; 2-Phenylacetamide; 3-Hydroxyphenylacetate; 2-Hydroxyphenylacetate; Styrene; Styrene-cis-2,3-dihydrodiol; 3-Vinylcatechol; Phenylacetic acid; 2-Hydroxy-6-oxoocta-2,4,7-trienoate; Phenylacetonitrile; (Z)-Phenylacetaldehyde oxime; (S)-2-Phenyloxirane

Related pathways:
* Citrate cycle (TCA cycle); Phenylalanine metabolism; Benzoate degradation; Pyruvate metabolism; Propanoate metabolism
